Dimethylallyl diphosphate biosynthesis in Bradyrhizobium rifense

Class: Isoprenoid biosynthesis. Proteins placed by automatic annotation (unreviewed entries).

Sub-pathway: dimethylallyl diphosphate from (2E)-4-hydroxy-3-methylbutenyl diphosphate
Step 1 of 1: 4-hydroxy-3-methylbut-2-enyl diphosphate reductase (EC 1.17.7.4). Genes: ispH (FXB40_33450, A0A5D3K404)
  isopentenyl diphosphate + 2 oxidized [2Fe-2S]-[ferredoxin] + H2O = (2E)-4-hydroxy-3-methylbut-2-enyl diphosphate + 2 reduced [2Fe-2S]-[ferredoxin] + 2 H(+) [RHEA:24488]
  dimethylallyl diphosphate + 2 oxidized [2Fe-2S]-[ferredoxin] + H2O = (2E)-4-hydroxy-3-methylbut-2-enyl diphosphate + 2 reduced [2Fe-2S]-[ferredoxin] + 2 H(+) [RHEA:24825]
Step 1 of 1: 4-hydroxy-3-methylbut-2-enyl diphosphate reductase (EC 1.17.7.4). Genes: ispH (FXB40_29580, A0A5D3KJ08)
  dimethylallyl diphosphate + 2 oxidized [2Fe-2S]-[ferredoxin] + H2O = (2E)-4-hydroxy-3-methylbut-2-enyl diphosphate + 2 reduced [2Fe-2S]-[ferredoxin] + 2 H(+) [RHEA:24825]
  isopentenyl diphosphate + 2 oxidized [2Fe-2S]-[ferredoxin] + H2O = (2E)-4-hydroxy-3-methylbut-2-enyl diphosphate + 2 reduced [2Fe-2S]-[ferredoxin] + 2 H(+) [RHEA:24488]
